# Methylocystis echinoides LMG27198

Carbohydrate-active enzymes of this genome, by CAZy family (locus or protein name [GenBank protein]).
Taxonomy ID: 29468
Lineage: cellular organisms; Bacteria; Pseudomonadati; Pseudomonadota; Alphaproteobacteria; Hyphomicrobiales; Methylocystaceae; Methylocystis
Glycoside Hydrolases (GH) in 42 proteins; GlycosylTransferases (GT) in 63 proteins; Carbohydrate Esterases (CE) in 2 proteins; Carbohydrate-Binding Modules (CBM) in 6 proteins

GH1 (5): BCCMLMG27198_14710 [BFW71393.1]; BCCMLMG27198_43050 [BFW74227.1]; BCCMLMG27198_30490 [BFW72971.1]; BCCMLMG27198_47370 [BFW74659.1]; BCCMLMG27198_14700 [BFW71392.1]
GH2 (1): BCCMLMG27198_18450 [BFW71767.1]
GH3 (2): BCCMLMG27198_12990 (fragment) [BFW71221.1]; BCCMLMG27198_02330 (NagZ) [BFW70155.1]
GH5 (2): BCCMLMG27198_09510 [BFW70873.1]; BCCMLMG27198_06980 [BFW70620.1]
GH13 (1): BCCMLMG27198_12980 [BFW71220.1]
GH13+GH77 (1): BCCMLMG27198_24990 [BFW72421.1]
GH15 (1): BCCMLMG27198_45170 [BFW74439.1]
GH23 (12): BCCMLMG27198_34600 [BFW73382.1]; BCCMLMG27198_40750 [BFW73997.1]; BCCMLMG27198_49730 [BFW74895.1]; BCCMLMG27198_38040 [BFW73726.1]; BCCMLMG27198_43970 [BFW74319.1]; BCCMLMG27198_42590 [BFW74181.1]; BCCMLMG27198_03570 [BFW70279.1]; BCCMLMG27198_44310 [BFW74353.1]; BCCMLMG27198_44870 [BFW74409.1]; BCCMLMG27198_36950 [BFW73617.1]; BCCMLMG27198_48140 [BFW74736.1]; BCCMLMG27198_36160 [BFW73538.1]
GH25 (1): BCCMLMG27198_14020 [BFW71324.1]
GH42 (1): BCCMLMG27198_00560 [BFW69978.1]
GH94 (1): BCCMLMG27198_02530 [BFW70175.1]
GH102 (1): BCCMLMG27198_26240 [BFW72546.1]
GH103 (4): BCCMLMG27198_28170 [BFW72739.1]; BCCMLMG27198_16930 [BFW71615.1]; BCCMLMG27198_34490 [BFW73371.1]; BCCMLMG27198_04300 [BFW70352.1]
GH144 (2): BCCMLMG27198_47200 [BFW74642.1]; BCCMLMG27198_48950 [BFW74817.1]
GH186 (3): BCCMLMG27198_01590 [BFW70081.1]; BCCMLMG27198_19510 [BFW71873.1]; BCCMLMG27198_15930 [BFW71515.1]
GHnc (2): BCCMLMG27198_18250 [BFW71747.1]; BCCMLMG27198_17730 [BFW71695.1]
GT1 (1): BCCMLMG27198_04840 [BFW70406.1]
GT2 (11): BCCMLMG27198_12000 [BFW71122.1]; BCCMLMG27198_08380 [BFW70760.1]; BCCMLMG27198_15940 (MdoH) [BFW71516.1]; BCCMLMG27198_07170 [BFW70639.1]; BCCMLMG27198_01570 [BFW70079.1]; BCCMLMG27198_25950 [BFW72517.1]; BCCMLMG27198_30240 [BFW72946.1]; BCCMLMG27198_30010 [BFW72923.1]; BCCMLMG27198_20060 [BFW71928.1]; BCCMLMG27198_19170 [BFW71839.1]; BCCMLMG27198_30090 [BFW72931.1]
GT4 (21): BCCMLMG27198_22660 [BFW72188.1]; BCCMLMG27198_20280 [BFW71950.1]; BCCMLMG27198_22840 [BFW72206.1]; BCCMLMG27198_27320 [BFW72654.1]; BCCMLMG27198_30100 [BFW72932.1]; BCCMLMG27198_19810 (fragment) [BFW71903.1]; BCCMLMG27198_29860 (fragment) [BFW72908.1]; BCCMLMG27198_27380 (fragment) [BFW72660.1]; BCCMLMG27198_15850 [BFW71507.1]; BCCMLMG27198_30020 (fragment) [BFW72924.1]; BCCMLMG27198_01660 [BFW70088.1]; BCCMLMG27198_21360 [BFW72058.1]; BCCMLMG27198_32090 [BFW73131.1]; BCCMLMG27198_24890 [BFW72411.1]; BCCMLMG27198_17080 [BFW71630.1]; BCCMLMG27198_01580 [BFW70080.1]; BCCMLMG27198_09460 [BFW70868.1]; BCCMLMG27198_27700 (fragment) [BFW72692.1]; BCCMLMG27198_30070 [BFW72929.1]; BCCMLMG27198_01880 [BFW70110.1]; BCCMLMG27198_11590 [BFW71081.1]
GT5 (1): BCCMLMG27198_24980 (GlgA) [BFW72420.1]
GT10 (1): BCCMLMG27198_08400 [BFW70762.1]
GT19 (1): BCCMLMG27198_01010 (LpxB) [BFW70023.1]
GT20 (1): BCCMLMG27198_45180 [BFW74440.1]
GT21 (2): BCCMLMG27198_19550 [BFW71877.1]; BCCMLMG27198_20070 [BFW71929.1]
GT26 (1): BCCMLMG27198_35000 [BFW73422.1]
GT28 (1): BCCMLMG27198_39470 (MurG) [BFW73869.1]
GT30 (1): BCCMLMG27198_11960 [BFW71118.1]
GT35 (1): BCCMLMG27198_28310 [BFW72753.1]
GT41 (4): BCCMLMG27198_00630 [BFW69985.1]; BCCMLMG27198_42310 [BFW74153.1]; BCCMLMG27198_22590 [BFW72181.1]; BCCMLMG27198_39010 [BFW73823.1]
GT51 (4): BCCMLMG27198_37900 [BFW73712.1]; BCCMLMG27198_33300 [BFW73252.1]; BCCMLMG27198_24310 [BFW72353.1]; BCCMLMG27198_17990 [BFW71721.1]
GT62 (1): BCCMLMG27198_08320 [BFW70754.1]
GT71 (1): BCCMLMG27198_08330 [BFW70755.1]
GT114 (1): BCCMLMG27198_08410 [BFW70763.1]
GT119 (1): BCCMLMG27198_39460 (FtsW) [BFW73868.1]
GTnc (6): BCCMLMG27198_20270 [BFW71949.1]; BCCMLMG27198_08480 [BFW70770.1]; BCCMLMG27198_08470 [BFW70769.1]; BCCMLMG27198_34210 [BFW73343.1]; BCCMLMG27198_15860 [BFW71508.1]; BCCMLMG27198_30140 [BFW72936.1]
GTnc+GT4 (1): BCCMLMG27198_20410 [BFW71963.1]
CE4 (1): BCCMLMG27198_14040 [BFW71326.1]
CE11 (1): BCCMLMG27198_39550 (LpxC) [BFW73877.1]
CBM48+GH13 (1): BCCMLMG27198_24960 (GlgB) [BFW72418.1]
CBM50 (5): BCCMLMG27198_07850 [BFW70707.1]; BCCMLMG27198_07350 [BFW70657.1]; BCCMLMG27198_25530 [BFW72475.1]; BCCMLMG27198_08670 (LysM) [BFW70789.1]; BCCMLMG27198_48730 [BFW74795.1]